Purine biosynthesis in Methyloligella GL2

Genome GCF_013341275.1 (Alphaproteobacteria); 16 of 20 orthologous groups present.

- PurF, Glutamine phosphoribosylpyrophosphate amidotransferase (COG0034; EC 2.4.2.14): HT051_RS08320 (WP_246810027.1, 495 aa)
  5-phospho-beta-D-ribosylamine + L-glutamate + diphosphate = 5-phospho-alpha-D-ribose 1-diphosphate + L-glutamine + H2O
- PurD, Phosphoribosylamine-glycine ligase (COG0151; EC 6.3.4.13): HT051_RS13370 (WP_174542495.1, 421 aa)
  5-phospho-beta-D-ribosylamine + glycine + ATP = N(1)-(5-phospho-beta-D-ribosyl)glycinamide + ADP + phosphate + H(+)
- PurN, Folate-dependent phosphoribosylglycinamide formyltransferase (COG0299; EC 2.1.2.2): HT051_RS07190 (WP_174541406.1, 216 aa)
  N(1)-(5-phospho-beta-D-ribosyl)glycinamide + (6R)-10-formyltetrahydrofolate = N(2)-formyl-N(1)-(5-phospho-beta-D-ribosyl)glycinamide + (6S)-5,6,7,8-tetrahydrofolate + H(+)
- PurL1, Phosphoribosylformylglycinamidine (FGAM) synthase, synthetase domain (COG0046; EC 6.3.5.3): HT051_RS10590 (WP_174542000.1, 741 aa)
  N(2)-formyl-N(1)-(5-phospho-beta-D-ribosyl)glycinamide + L-glutamine + ATP + H2O = 2-formamido-N(1)-(5-O-phospho-beta-D-ribosyl)acetamidine + L-glutamate + ADP + phosphate + H(+)
- PurL2, Phosphoribosylformylglycinamidine (FGAM) synthase, glutamine amidotransferase domain (COG0047; EC 6.3.5.3): HT051_RS10585 (WP_174541999.1, 229 aa)
  N(2)-formyl-N(1)-(5-phospho-beta-D-ribosyl)glycinamide + L-glutamine + ATP + H2O = 2-formamido-N(1)-(5-O-phospho-beta-D-ribosyl)acetamidine + L-glutamate + ADP + phosphate + H(+)
- PurS, Phosphoribosylformylglycinamidine (FGAM) synthase, PurS subunit (COG1828; EC 6.3.5.3): HT051_RS10575 (WP_174541997.1, 81 aa)
  N(2)-formyl-N(1)-(5-phospho-beta-D-ribosyl)glycinamide + L-glutamine + ATP + H2O = 2-formamido-N(1)-(5-O-phospho-beta-D-ribosyl)acetamidine + L-glutamate + ADP + phosphate + H(+)
- PurM, Phosphoribosylaminoimidazole (AIR) synthetase (COG0150; EC 6.3.3.1): HT051_RS07195 (WP_246810240.1, 360 aa)
  2-formamido-N(1)-(5-O-phospho-beta-D-ribosyl)acetamidine + ATP = 5-amino-1-(5-phospho-beta-D-ribosyl)imidazole + ADP + phosphate + H(+)
- PurK, Phosphoribosylaminoimidazole carboxylase (NCAIR synthetase) (COG0026; EC 6.3.4.18): HT051_RS04655 (WP_174540950.1, 362 aa)
  5-amino-1-(5-phospho-beta-D-ribosyl)imidazole + hydrogencarbonate + ATP = 5-carboxyamino-1-(5-phospho-D-ribosyl)imidazole + ADP + phosphate + 2 H(+)
- PurE, Phosphoribosylcarboxyaminoimidazole (NCAIR) mutase (COG0041; EC 5.4.99.18): HT051_RS04660 (WP_174540951.1, 171 aa)
  5-carboxyamino-1-(5-phospho-D-ribosyl)imidazole + H(+) = 5-amino-1-(5-phospho-D-ribosyl)imidazole-4-carboxylate
- PurC, Phosphoribosylaminoimidazole-succinocarboxamide (SAICAR) synthase (COG0152; EC 6.3.2.6): HT051_RS10570 (WP_174541996.1, 256 aa)
  5-amino-1-(5-phospho-D-ribosyl)imidazole-4-carboxylate + L-aspartate + ATP = (2S)-2-[5-amino-1-(5-phospho-beta-D-ribosyl)imidazole-4-carboxamido]succinate + ADP + phosphate + 2 H(+)
- PurB, Adenylosuccinate lyase (COG0015; EC 4.3.2.2): HT051_RS10545 (WP_174541991.1, 430 aa)
  (1) N(6)-(1,2-dicarboxyethyl)-AMP = fumarate + AMP. (2) (2S)-2-[5-amino-1-(5-phospho-beta-D-ribosyl)imidazole-4-carboxamido]succinate = 5-amino-1-(5-phospho-beta-D-ribosyl)imidazole-4-carboxamide + fumarate
- PurH, Phosphoribosylaminoimidazolecarboxamide formyltransferase (AICAR transformylase) (COG0138; EC 2.1.2.3): HT051_RS01235 (WP_174540348.1, 528 aa)
  (6R)-10-formyltetrahydrofolate + 5-amino-1-(5-phospho-beta-D-ribosyl)imidazole-4-carboxamide = 5-formamido-1-(5-phospho-D-ribosyl)imidazole-4-carboxamide + (6S)-5,6,7,8-tetrahydrofolate
- PurA, Adenylosuccinate synthase (COG0104; EC 6.3.4.4): HT051_RS01130 (WP_246810129.1, 516 aa), HT051_RS04900 (WP_174540995.1, 430 aa)
  IMP + L-aspartate + GTP = N(6)-(1,2-dicarboxyethyl)-AMP + GDP + phosphate + 2 H(+)
- GuaB, IMP dehydrogenase/GMP reductase (COG0516; EC 1.1.1.205): HT051_RS06955 (WP_174541364.1, 498 aa)
  IMP + NAD(+) + H2O = XMP + NADH + H(+)
- GuaA1, GMP synthase, glutamine amidotransferase domain (COG0518; EC 6.3.5.2): HT051_RS03090 (WP_174540683.1, 245 aa), HT051_RS03305 (WP_174540717.1, 258 aa), HT051_RS06980 (WP_174541369.1, 515 aa), HT051_RS11090 (WP_174542090.1, 252 aa), HT051_RS12290 (WP_174542303.1, 227 aa)
  XMP + L-glutamine + ATP + H2O = GMP + L-glutamate + AMP + diphosphate + 2 H(+)
- GuaA2, GMP synthase, PP-ATPase domain/subunit (COG0519; EC 6.3.5.2): HT051_RS06980 (WP_174541369.1, 515 aa)
  XMP + L-glutamine + ATP + H2O = GMP + L-glutamate + AMP + diphosphate + 2 H(+)
Not found in this genome: PurT (COG0027), PurU (COG0788), PurP (COG1759), PurO (COG3363)
